L-isoleucine biosynthesis in Streptomyces caelestis

Class: Amino-acid biosynthesis. Proteins placed by automatic annotation (unreviewed entries).

Sub-pathway: 2-oxobutanoate from pyruvate
Step 1 of 3: (R)-citramalate synthase (EC 2.3.3.21). Genes: ADK41_36570 (A0A0M8QIT4), HDA41_005674 (A0A7W9LVD1)
  pyruvate + acetyl-CoA + H2O = (3R)-citramalate + CoA + H(+) [RHEA:19045]

Sub-pathway: L-isoleucine from 2-oxobutanoate
Step 1 of 4: acetolactate synthase (EC 2.2.1.6). Genes: ADK41_36525 (A0A0M8QD13), ADK41_36520 (A0A0M8QFD1), HDA41_005654 (A0A7W9H8I9), HDA41_005655 (A0A7W9H954)
  2 pyruvate + H(+) = (2S)-2-acetolactate + CO2 [RHEA:25249]
Step 2 of 4: ketol-acid reductoisomerase (NADP(+)) (EC 1.1.1.86); ketol-acid reductoisomerase [NAD(P)(+)] (EC 1.1.1.383). Genes: ilvC (ADK41_36530, A0A0M9X5E3), ilvC (HDA41_005656, A0A7W9H8J3)
  (2R)-2,3-dihydroxy-3-methylbutanoate + NADP(+) = (2S)-2-acetolactate + NADPH + H(+) [RHEA:22068]
  (2R,3R)-2,3-dihydroxy-3-methylpentanoate + NADP(+) = (S)-2-ethyl-2-hydroxy-3-oxobutanoate + NADPH + H(+) [RHEA:13493]
Step 3 of 4: dihydroxy-acid dehydratase (EC 4.2.1.9). Genes: ilvD (ADK41_31460, A0A0M8QEP1), ilvD (HDA41_004597, A0A7W9LUM4)
  (2R,3R)-2,3-dihydroxy-3-methylpentanoate = (S)-3-methyl-2-oxopentanoate + H2O [RHEA:27694]
  (2R)-2,3-dihydroxy-3-methylbutanoate = 3-methyl-2-oxobutanoate + H2O [RHEA:24809]
Step 4 of 4: branched-chain-amino-acid transaminase (EC 2.6.1.42). Genes: ADK41_36565 (A0A0N0S5B3), HDA41_005672 (A0A7W9H995)
  L-valine + 2-oxoglutarate = 3-methyl-2-oxobutanoate + L-glutamate [RHEA:24813]
  L-leucine + 2-oxoglutarate = 4-methyl-2-oxopentanoate + L-glutamate [RHEA:18321]
  L-isoleucine + 2-oxoglutarate = (S)-3-methyl-2-oxopentanoate + L-glutamate [RHEA:24801]
